Target: Slc25a37
Organism: Mus musculus (translated from human by orthology)
Identifier: Q920G8
Protein name: Mitoferrin-1

Regulation collected from pathway and interaction resources:
Gata1 (Erythroid transcription factor) induces transcription of Slc25a37 [ENCODE-proximal, ExTRI, NTNU.Curated; PMID 21248200]